Organism: Thermosediminibacter oceani DSM 16646. Proteins placed by automatic annotation (unreviewed entries).

Sub-pathway: (S)-lactate from pyruvate
Step 1 of 1: L-lactate dehydrogenase (EC 1.1.1.27). Genes: ldh (Toce_1441, D9RXX0)
  (S)-lactate + NAD(+) = pyruvate + NADH + H(+) [RHEA:23444]

Pathway: pyruvate fermentation to lactate (fermentation) in Thermosediminibacter oceani DSM 16646.
